Organism: Aporhodopirellula sallentina SM41. Proteins placed by automatic annotation (unreviewed entries).

Member: lipid IVA 3-deoxy-D-manno-octulosonic acid transferase (EC 2.4.99.12). Genes: RSSM_05004 (M5UC20)
  lipid IVA (E. coli) + CMP-3-deoxy-beta-D-manno-octulosonate = alpha-Kdo-(2->6)-lipid IVA (E. coli) + CMP + H(+) [RHEA:28066]

Pathway: LPS core biosynthesis (bacterial outer membrane biogenesis) in Aporhodopirellula sallentina SM41.
